Non-phosphorylated Entner-Doudoroff pathway in Clavibacter michiganensis sub sepedonicus ATCC 33113

Genome GCF_000069225.1 (Actinomycetota); 8 of 11 orthologous groups present.

- Gnl, Gluconolactonase (COG3386; EC 3.1.1.17): CMS_RS04750 (WP_012298361.1, 296 aa), CMS_RS05790 (WP_012298567.1, 300 aa)
- GntK, Gluconate kinase (COG3265; EC 2.7.1.12): CMS_RS16245 (WP_012299734.1, 673 aa)
- GntF, Gluconate kinase (COG1070; EC 2.7.1.12): CMS_RS10365 (WP_012299409.1, 477 aa)
- Gad, Gluconate dehydratase (COG4948; EC 4.2.1.39): CMS_RS11630 (WP_012299636.1, 410 aa), CMS_RS12735 (WP_012299847.1, 327 aa)
- CutA, Glyceraldehyde dehydrogenase large chain (COG1529; EC 1.2.99.8): CMS_RS06515 (WP_012298701.1, 964 aa)
- CutB, Glyceraldehyde dehydrogenase medium chain (COG1319; EC 1.2.99.8): CMS_RS06520 (WP_041464482.1, 303 aa)
- CutC, Glyceraldehyde dehydrogenase small chain (COG2080; EC 1.2.99.8): CMS_RS06515 (WP_012298701.1, 964 aa)
- GarK, Glycerate 2-kinase (COG1929; EC 2.7.1.165): CMS_RS15210 (WP_041464779.1, 371 aa)
Not found in this genome: Gdh (COG1063), Gld (COG2303), GckA (COG2379)
